Cellular respiration > oxidative phosphorylation > cytochrome c reductase complex > Rieske iron-sulphur component UCR1
Allium sativum, MapMan bin assignment (PLAZA 5.0)

Identifier: 2.4.3.4
Parent bin: Cellular respiration > oxidative phosphorylation > cytochrome c reductase complex

Genes assigned to this bin (3):
- Asa0G05415
- Asa4G05356
- Asa5G01587
